# DNA replication - Chelonoidis abingdonii (Abingdon island giant tortoise)
KEGG pathway cabi03030
Organism: Chelonoidis abingdonii (Abingdon island giant tortoise) (Eukaryotes > Animals > Reptiles > Testudines)
Genes are placed on KEGG's reference pathway by orthology. The organism may not use every step.
Class: Genetic Information Processing > Replication and repair

[Genes]
  MCM5 (116821575): DNA replication licensing factor MCM5 [K02209; EC 5.6.2.3]
  MCM7 (116815728): DNA replication licensing factor MCM7 [K02210; EC 5.6.2.3]
  MCM4 (116836467): DNA replication licensing factor MCM4 isoform X1 [K02212; EC 5.6.2.3]
  POLA1 (116820149): DNA polymerase alpha catalytic subunit isoform X1 [K02320; EC 2.7.7.7]
  POLA2 (116838778): DNA polymerase alpha subunit B [K02321]
  POLE (116817854): DNA polymerase epsilon catalytic subunit A [K02324; EC 2.7.7.7]
  POLE2 (116818094): DNA polymerase epsilon subunit 2 [K02325; EC 2.7.7.7]
  116816301: DNA polymerase epsilon subunit 3 [K02326; EC 2.7.7.7]
  POLE3 (116820790): DNA polymerase epsilon subunit 3 [K02326; EC 2.7.7.7]
  POLD1 (116818007): LOW QUALITY PROTEIN: DNA polymerase delta catalytic subunit [K02327; EC 2.7.7.7]
  POLD2 (116815085): DNA polymerase delta subunit 2 [K02328]
  MCM2 (116837896): DNA replication licensing factor MCM2 [K02540; EC 5.6.2.3]
  MCM3 (116834537): DNA replication licensing factor MCM3 [K02541; EC 5.6.2.3]
  MCM6 (116825879): DNA replication licensing factor MCM6 [K02542; EC 5.6.2.3]
  PRIM1 (116827723): DNA primase small subunit [K02684; EC 2.7.7.102]
  PRIM2 (116839961): DNA primase large subunit [K02685]
  SSBP1 (116826453): single-strand DNA-binding protein [K03111]
  RNASEH1 (116831242): ribonuclease H1 [K03469; EC 3.1.26.4]
  POLD3 (116816075): DNA polymerase delta subunit 3 [K03504]
  POLD4 (116833418): DNA polymerase delta subunit 4 isoform X1 [K03505]
  FEN1 (116825305): flap endonuclease 1 [K04799; EC 3.1.-.-]
  116825734: flap endonuclease-1 [K04799; EC 3.1.-.-]
  PCNA (116828459): proliferating cell nuclear antigen [K04802]
  RPA1 (116829454): replication protein A 70 kDa DNA-binding subunit [K07466]
  RPA2 (116839789): replication factor A2 [K10739]
  RPA3 (116824650): replication factor A3 [K10740]
  DNA2 (116833614): DNA replication ATP-dependent helicase/nuclease DNA2 [K10742; EC 5.6.2.3, 3.1.-.-]
  RNASEH2A (116817743): ribonuclease H2 subunit A isoform X1 [K10743; EC 3.1.26.4]
  RNASEH2B (116816648): ribonuclease H2 subunit B [K10744]
  LIG1 (116835296): DNA ligase 1 [K10747; EC 6.5.1.1, 6.5.1.6, 6.5.1.7]
  RFC1 (116830998): replication factor C subunit 1 [K10754]
  RFC2 (116828603): replication factor C subunit 2 [K10755]
  RFC4 (116838573): replication factor C subunit 4 [K10755]
  RFC3 (116831730): replication factor C subunit 3 isoform X1 [K10756]
  RFC5 (116836424): replication factor C subunit 5 [K10756]
